Organism: Histoplasma capsulatum G186AR. Proteins placed by automatic annotation (unreviewed entries).

Sub-pathway: NAD(+) from nicotinamide D-ribonucleotide
Step 1 of 1: nicotinamide-nucleotide adenylyltransferase (EC 2.7.7.1). Genes: HCBG_02366 (C0NIV9)
  beta-nicotinamide D-ribonucleotide + ATP + H(+) = diphosphate + NAD(+) [RHEA:21360]

Sub-pathway: nicotinate D-ribonucleotide from nicotinate
Step 1 of 1: nicotinate phosphoribosyltransferase (EC 6.3.4.21). Genes: HCBG_07315 (C0NVY5)
  5-phospho-alpha-D-ribose 1-diphosphate + nicotinate + ATP + H2O = nicotinate beta-D-ribonucleotide + ADP + phosphate + diphosphate [RHEA:36163]

Sub-pathway: quinolinate from L-kynurenine
Step 1 of 3: kynurenine 3-monooxygenase (EC 1.14.13.9). Genes: BNA4 (HCBG_08230, C0NXN8)
  L-kynurenine + NADPH + O2 + H(+) = 3-hydroxy-L-kynurenine + NADP(+) + H2O [RHEA:20545]
Step 2 of 3: kynureninase (EC 3.7.1.3). Genes: BNA5 (HCBG_07113, C0NVD3)
  L-kynurenine + H2O = anthranilate + L-alanine + H(+) [RHEA:16813]
  3-hydroxy-L-kynurenine + H2O = 3-hydroxyanthranilate + L-alanine + H(+) [RHEA:25143]
Step 3 of 3: 3-hydroxyanthranilate 3,4-dioxygenase (EC 1.13.11.6). Genes: BNA1 (HCBG_01830, C0NG14)
  3-hydroxyanthranilate + O2 = (2Z,4Z)-2-amino-3-carboxymuconate 6-semialdehyde [RHEA:17953]

Sub-pathway: nicotinate D-ribonucleotide from quinolinate
Step 1 of 1: nicotinate-nucleotide diphosphorylase (carboxylating) (EC 2.4.2.19). Genes: HCBG_03127 (C0NIZ7)
  nicotinate beta-D-ribonucleotide + CO2 + diphosphate = quinolinate + 5-phospho-alpha-D-ribose 1-diphosphate + 2 H(+) [RHEA:12733]

Sub-pathway: deamido-NAD(+) from nicotinate D-ribonucleotide
Step 1 of 1: nicotinate-nucleotide adenylyltransferase (EC 2.7.7.18); nicotinamide-nucleotide adenylyltransferase (EC 2.7.7.1). Genes: HCBG_05880 (C0NRV0)
  nicotinate beta-D-ribonucleotide + ATP + H(+) = deamido-NAD(+) + diphosphate [RHEA:22860]
  beta-nicotinamide D-ribonucleotide + ATP + H(+) = diphosphate + NAD(+) [RHEA:21360]

Sub-pathway: NAD(+) from deamido-NAD(+) (L-Gln route)
Step 1 of 1: NAD(+) synthase (glutamine-hydrolyzing) (EC 6.3.5.1). Genes: HCBG_02956 (C0NHY4)
  deamido-NAD(+) + L-glutamine + ATP + H2O = L-glutamate + AMP + diphosphate + NAD(+) + H(+) [RHEA:24384]

Pathway: NAD(+) biosynthesis (cofactor biosynthesis) in Histoplasma capsulatum G186AR.
